# Lipoic acid metabolism - Brucella microti
KEGG pathway bmr00785
Organism: Brucella microti (Prokaryotes > Bacteria > Alphaproteobacteria > Brucella)
Genes are placed on KEGG's reference pathway by orthology. The organism may not use every step.
Class: Metabolism > Metabolism of cofactors and vitamins

[Pyruvate oxidation, pyruvate => acetyl-CoA (module M00307, complete in this genome)]
Step 1: Pyruvate + Thiamin diphosphate => 2-(alpha-Hydroxyethyl)thiamine diphosphate. Pyruvate + Thiamin diphosphate <=> 2-(alpha-Hydroxyethyl)thiamine diphosphate + CO2 (R00014, EC 1.2.4.1). Catalysed by pyruvate dehydrogenase E1 component subunit alpha: pdhA (BMI_I1141); pyruvate dehydrogenase E1 component subunit beta: pdhB (BMI_I1140).
Step 2: 2-(alpha-Hydroxyethyl)thiamine diphosphate + Enzyme N6-(lipoyl)lysine <=> [Dihydrolipoyllysine-residue acetyltransferase] S-acetyldihydrolipoyllysine + Thiamin diphosphate (R03270, EC 1.2.4.1). Catalysed by pyruvate dehydrogenase E1 component subunit alpha: pdhA; pyruvate dehydrogenase E1 component subunit beta: pdhB.
Step 3: [Dihydrolipoyllysine-residue acetyltransferase] S-acetyldihydrolipoyllysine => Acetyl-CoA + Enzyme N6-(dihydrolipoyl)lysine. Acetyl-CoA + Enzyme N6-(dihydrolipoyl)lysine <=> CoA + [Dihydrolipoyllysine-residue acetyltransferase] S-acetyldihydrolipoyllysine (R02569, EC 2.3.1.12). Catalysed by pyruvate dehydrogenase E2 component (dihydrolipoyllysine-residue acetyltransferase): BMI_II33.
* Alternative to steps 1-3: Pyruvate => Acetyl-CoA. Pyruvate + CoA + NAD+ <=> Acetyl-CoA + CO2 + NADH + H+ (R00209, EC 1.2.1.104). Catalysed by pyruvate dehydrogenase E1 component subunit alpha: pdhA; pyruvate dehydrogenase E1 component subunit beta: pdhB; dihydrolipoyl dehydrogenase: lpdA-1 (BMI_I1138), lpdA-2 (BMI_I1940), lpdA-3 (BMI_II521); pyruvate dehydrogenase E2 component (dihydrolipoyllysine-residue acetyltransferase): BMI_II33.
Step 4: Enzyme N6-(dihydrolipoyl)lysine <=> Enzyme N6-(lipoyl)lysine. Enzyme N6-(dihydrolipoyl)lysine + NAD+ <=> Enzyme N6-(lipoyl)lysine + NADH + H+ (R07618, EC 1.8.1.4). Catalysed by dihydrolipoyl dehydrogenase: lpdA-1, lpdA-2, lpdA-3.

[Lipoic acid biosynthesis, plants and bacteria, octanoyl-ACP => dihydrolipoyl-E2/H (module M00881, complete in this genome)]
Step 1: Octanoyl-[acp] => [Lipoyl-carrier protein E2]-N6-octanoyl-L-lysine. Octanoyl-[acp] + Lipoyl-carrier protein E2 <=> [Lipoyl-carrier protein E2]-N6-octanoyl-L-lysine + Acyl-carrier protein (R12427, EC 2.3.1.181). Catalysed by lipoyl(octanoyl) transferase: lipB (BMI_II585).
Step 2: [Lipoyl-carrier protein E2]-N6-octanoyl-L-lysine => Enzyme N6-(dihydrolipoyl)lysine. [Lipoyl-carrier protein E2]-N6-octanoyl-L-lysine + [Fe-S] cluster scaffold protein carrying a [4Fe-4S]2+ cluster + 2 S-Adenosyl-L-methionine + 2 Reduced [2Fe-2S] ferredoxin + 8 H+ <=> Enzyme N6-(dihydrolipoyl)lysine + [Fe-S] cluster scaffold protein + 2 Hydrogen sulfide + 4 Fe2+ + 2 L-Methionine + 2 5'-Deoxyadenosine + 2 Oxidized [2Fe-2S] ferredoxin (R12423, EC 2.8.1.8). Catalysed by lipoyl synthase: lipA (BMI_I1136).
Step 3: From the substrate of step 1: Octanoyl-[acp] => [Glycine cleavage system H]-N6-octanoyl-L-lysine. Octanoyl-[acp] + Glycine cleavage system H <=> [Glycine cleavage system H]-N6-octanoyl-L-lysine + Acyl-carrier protein (R12428, EC 2.3.1.181). Catalysed by lipoyl(octanoyl) transferase: lipB.
Step 4: [Glycine cleavage system H]-N6-octanoyl-L-lysine => Dihydrolipoylprotein. [Glycine cleavage system H]-N6-octanoyl-L-lysine + [Fe-S] cluster scaffold protein carrying a [4Fe-4S]2+ cluster + 2 S-Adenosyl-L-methionine + 2 Reduced [2Fe-2S] ferredoxin + 8 H+ <=> Dihydrolipoylprotein + [Fe-S] cluster scaffold protein + 2 Hydrogen sulfide + 4 Fe2+ + 2 L-Methionine + 2 5'-Deoxyadenosine + 2 Oxidized [2Fe-2S] ferredoxin (R12424, EC 2.8.1.8). Catalysed by lipoyl synthase: lipA.

[Glycine cleavage system (module M00621, complete in this genome)]
Step 1: Glycine + Lipoylprotein <=> [Protein]-S8-aminomethyldihydrolipoyllysine + CO2 (R03425, EC 1.4.4.2). Catalysed by glycine cleavage system P protein (glycine dehydrogenase): gcvP (BMI_II718).
Step 2: [Protein]-S8-aminomethyldihydrolipoyllysine + Tetrahydrofolate <=> Dihydrolipoylprotein + 5,10-Methylenetetrahydrofolate + Ammonia (R04125, EC 2.1.2.10). Catalysed by glycine cleavage system T protein (aminomethyltransferase): gcvT (BMI_II720).
Step 3: Dihydrolipoylprotein <=> Lipoylprotein. Dihydrolipoylprotein + NAD+ <=> Lipoylprotein + NADH + H+ (R03815, EC 1.8.1.4). Catalysed by dihydrolipoyl dehydrogenase: lpdA-1, lpdA-2, lpdA-3.
Step 4: From the substrate of step 2: Glycine + Tetrahydrofolate => Ammonia + 5,10-Methylenetetrahydrofolate. Glycine + Tetrahydrofolate + NAD+ <=> 5,10-Methylenetetrahydrofolate + Ammonia + CO2 + NADH + H+ (R01221, EC 1.4.1.27). Catalysed by glycine cleavage system P protein (glycine dehydrogenase): gcvP; dihydrolipoyl dehydrogenase: lpdA-1, lpdA-2, lpdA-3; glycine cleavage system T protein (aminomethyltransferase): gcvT; glycine cleavage system H protein: gcvH (BMI_II719).

[Further reactions]
* Links Enzyme N6-(dihydrolipoyl)lysine + 2-Methylpropanoyl-CoA and [Dihydrolipoyllysine-residue (2-methylpropanoyl)transferase] S-(2-methylpropanoyl)dihydrolipoyllysine. 2-Methylpropanoyl-CoA + Enzyme N6-(dihydrolipoyl)lysine <=> CoA + [Dihydrolipoyllysine-residue (2-methylpropanoyl)transferase] S-(2-methylpropanoyl)dihydrolipoyllysine (R02662, EC 2.3.1.168). Catalysed by 2-oxoisovalerate dehydrogenase E2 component (dihydrolipoyl transacylase): BMI_II520.
* Links Enzyme N6-(dihydrolipoyl)lysine + (S)-2-Methylbutanoyl-CoA and [Dihydrolipoyllysine-residue (2-methylpropanoyl)transferase] S-(2-methylbutanoyl)dihydrolipoyllysine. (S)-2-Methylbutanoyl-CoA + Enzyme N6-(dihydrolipoyl)lysine <=> CoA + [Dihydrolipoyllysine-residue (2-methylpropanoyl)transferase] S-(2-methylbutanoyl)dihydrolipoyllysine (R03174, EC 2.3.1.168). Catalysed by 2-oxoisovalerate dehydrogenase E2 component (dihydrolipoyl transacylase): BMI_II520.
* Links Enzyme N6-(dihydrolipoyl)lysine + 3-Methylbutanoyl-CoA and [Dihydrolipoyllysine-residue (2-methylpropanoyl)transferase] S-(3-methylbutanoyl)dihydrolipoyllysine. 3-Methylbutanoyl-CoA + Enzyme N6-(dihydrolipoyl)lysine <=> CoA + [Dihydrolipoyllysine-residue (2-methylpropanoyl)transferase] S-(3-methylbutanoyl)dihydrolipoyllysine (R04097, EC 2.3.1.168). Catalysed by 2-oxoisovalerate dehydrogenase E2 component (dihydrolipoyl transacylase): BMI_II520.
* 2-Oxoglutarate + Thiamin diphosphate => 3-Carboxy-1-hydroxypropyl-ThPP. 2-Oxoglutarate + Thiamin diphosphate <=> 3-Carboxy-1-hydroxypropyl-ThPP + CO2 (R00621, EC 1.2.4.2). Catalysed by 2-oxoglutarate dehydrogenase E1 component: sucA (BMI_I1945).
* 3-Carboxy-1-hydroxypropyl-ThPP + Enzyme N6-(lipoyl)lysine <=> [Dihydrolipoyllysine-residue succinyltransferase] S-succinyldihydrolipoyllysine + Thiamin diphosphate (R03316, EC 1.2.4.2). Catalysed by 2-oxoglutarate dehydrogenase E1 component: sucA.
* Links Thiamin diphosphate + 3-Methyl-2-oxobutanoic acid and 2-Methyl-1-hydroxypropyl-ThPP. 3-Methyl-2-oxobutanoic acid + Thiamin diphosphate <=> 2-Methyl-1-hydroxypropyl-ThPP + CO2 (R07599, EC 1.2.4.4). Catalysed by 2-oxoisovalerate dehydrogenase E1 component subunit alpha: BMI_II518; 2-oxoisovalerate dehydrogenase E1 component subunit beta: BMI_II519; 2-oxoisovalerate dehydrogenase E1 component: BMI_II1086, BMI_II32.
* Links 2-Methyl-1-hydroxypropyl-ThPP + Enzyme N6-(lipoyl)lysine and Thiamin diphosphate + [Dihydrolipoyllysine-residue (2-methylpropanoyl)transferase] S-(2-methylpropanoyl)dihydrolipoyllysine. 2-Methyl-1-hydroxypropyl-ThPP + Enzyme N6-(lipoyl)lysine <=> [Dihydrolipoyllysine-residue (2-methylpropanoyl)transferase] S-(2-methylpropanoyl)dihydrolipoyllysine + Thiamin diphosphate (R07600, EC 1.2.4.4). Catalysed by 2-oxoisovalerate dehydrogenase E1 component subunit alpha: BMI_II518; 2-oxoisovalerate dehydrogenase E1 component subunit beta: BMI_II519; 2-oxoisovalerate dehydrogenase E1 component: BMI_II1086, BMI_II32.
* Links Thiamin diphosphate + 4-Methyl-2-oxopentanoate and 3-Methyl-1-hydroxybutyl-ThPP. 4-Methyl-2-oxopentanoate + Thiamin diphosphate <=> 3-Methyl-1-hydroxybutyl-ThPP + CO2 (R07601, EC 1.2.4.4). Catalysed by 2-oxoisovalerate dehydrogenase E1 component subunit alpha: BMI_II518; 2-oxoisovalerate dehydrogenase E1 component subunit beta: BMI_II519; 2-oxoisovalerate dehydrogenase E1 component: BMI_II1086, BMI_II32.
* Links 3-Methyl-1-hydroxybutyl-ThPP + Enzyme N6-(lipoyl)lysine and Thiamin diphosphate + [Dihydrolipoyllysine-residue (2-methylpropanoyl)transferase] S-(3-methylbutanoyl)dihydrolipoyllysine. 3-Methyl-1-hydroxybutyl-ThPP + Enzyme N6-(lipoyl)lysine <=> [Dihydrolipoyllysine-residue (2-methylpropanoyl)transferase] S-(3-methylbutanoyl)dihydrolipoyllysine + Thiamin diphosphate (R07602, EC 1.2.4.4). Catalysed by 2-oxoisovalerate dehydrogenase E1 component subunit alpha: BMI_II518; 2-oxoisovalerate dehydrogenase E1 component subunit beta: BMI_II519; 2-oxoisovalerate dehydrogenase E1 component: BMI_II1086, BMI_II32.
* Links Thiamin diphosphate + (S)-3-Methyl-2-oxopentanoic acid and 2-Methyl-1-hydroxybutyl-ThPP. (S)-3-Methyl-2-oxopentanoic acid + Thiamin diphosphate <=> 2-Methyl-1-hydroxybutyl-ThPP + CO2 (R07603, EC 1.2.4.4). Catalysed by 2-oxoisovalerate dehydrogenase E1 component subunit alpha: BMI_II518; 2-oxoisovalerate dehydrogenase E1 component subunit beta: BMI_II519; 2-oxoisovalerate dehydrogenase E1 component: BMI_II1086, BMI_II32.
* Links 2-Methyl-1-hydroxybutyl-ThPP + Enzyme N6-(lipoyl)lysine and Thiamin diphosphate + [Dihydrolipoyllysine-residue (2-methylpropanoyl)transferase] S-(2-methylbutanoyl)dihydrolipoyllysine. 2-Methyl-1-hydroxybutyl-ThPP + Enzyme N6-(lipoyl)lysine <=> [Dihydrolipoyllysine-residue (2-methylpropanoyl)transferase] S-(2-methylbutanoyl)dihydrolipoyllysine + Thiamin diphosphate (R07604, EC 1.2.4.4). Catalysed by 2-oxoisovalerate dehydrogenase E1 component subunit alpha: BMI_II518; 2-oxoisovalerate dehydrogenase E1 component subunit beta: BMI_II519; 2-oxoisovalerate dehydrogenase E1 component: BMI_II1086, BMI_II32.
* [Dihydrolipoyllysine-residue succinyltransferase] S-glutaryldihydrolipoyllysine => Enzyme N6-(dihydrolipoyl)lysine + Glutaryl-CoA. Glutaryl-CoA + Enzyme N6-(dihydrolipoyl)lysine <=> CoA + [Dihydrolipoyllysine-residue succinyltransferase] S-glutaryldihydrolipoyllysine (R02571, EC 2.3.1.61). Catalysed by 2-oxoglutarate dehydrogenase E2 component (dihydrolipoamide succinyltransferase): sucB (BMI_I1944).
* [Dihydrolipoyllysine-residue succinyltransferase] S-succinyldihydrolipoyllysine => Succinyl-CoA + Enzyme N6-(dihydrolipoyl)lysine. Succinyl-CoA + Enzyme N6-(dihydrolipoyl)lysine <=> CoA + [Dihydrolipoyllysine-residue succinyltransferase] S-succinyldihydrolipoyllysine (R02570, EC 2.3.1.61). Catalysed by 2-oxoglutarate dehydrogenase E2 component (dihydrolipoamide succinyltransferase): sucB.

[Modules complete in this genome]
* Glycine cleavage system (M00621)
* Pyruvate oxidation, pyruvate => acetyl-CoA (M00307)
* Lipoic acid biosynthesis, plants and bacteria, octanoyl-ACP => dihydrolipoyl-E2/H (M00881)
